N(7)-methylguanine-tRNA biosynthesis in Flavobacterium tibetense

Class: tRNA modification. Proteins placed by automatic annotation (unreviewed entries).

Member: tRNA (guanine(46)-N(7))-methyltransferase (EC 2.1.1.33). Genes: trmB (DPN68_01500, A0A365P681)
  guanosine(46) in tRNA + S-adenosyl-L-methionine = N(7)-methylguanosine(46) in tRNA + S-adenosyl-L-homocysteine [RHEA:42708]
